Organism: Jatropha curcas

Inferred computationally, by protein orthology, from the curated rice pathway; names of forms and residue numbers follow that pathway's proteins.

Steps:

Step 1. Conversion of arginine to ornithine
Equation: H2O + L-Arg → Urea + L-Orn
Takes place in: mitochondrial matrix
Enzyme or catalyst: Homologues of Arginase, arginase activity (EC 3.5.3.1)
Where:
  L-Arg = L-argininium(1+)
  L-Orn = L-ornithinium(1+)
  Homologues of Arginase = any of JcCA0151191.20, JcCB0203341.10

Participating genes (2): JcCA0151191.20, JcCB0203341.10

Name of the pathway: Arginine degradation
Plant Reactome R-JCU-1119289; GO: obsolete L-arginine catabolic process to proline via ornithine (GO:0010121)

Parent pathway: Amino acid biosynthesis